Pathway: Ascorbate and aldarate metabolism - Parabacteroides faecis
KEGG pathway pfai00053
Organism: Parabacteroides faecis (Prokaryotes > Bacteria > Bacteroidota > Parabacteroides)
The steps and any description are KEGG's general ones. This genome's genes are matched to them by orthology.
Class: Metabolism > Carbohydrate metabolism

Reactions
- UDP-glucose => UDP-glucuronate. UDP-glucose + H2O + 2 NAD+ <=> UDP-glucuronate + 2 NADH + 2 H+ (R00286, EC 1.1.1.22). Catalysed by UDPglucose 6-dehydrogenase: NXY11_10620, NXY11_13205, NXY11_20075, NXY11_06765.
- L-Galactose => L-Galactono-1,5-lactone. L-Galactose + NADP+ <=> L-Galactono-1,5-lactone + NADPH + H+ (R12156, EC 1.1.1.-). Catalysed by L-galactose 1-dehydrogenase (NADP+): NXY11_19775.
- L-Galactono-1,5-lactone => L-Galactonate. L-Galactono-1,5-lactone + H2O <=> L-Galactonate (R12155, EC 3.1.1.-). Catalysed by L-galactono-1,5-lactonase: NXY11_19780.
- L-Galactonate => D-Tagaturonate. L-Galactonate + NAD+ <=> D-Tagaturonate + NADH + H+ (R12146, EC 1.1.1.414). Catalysed by L-galactonate 5-dehydrogenase: NXY11_19790.

Modules complete in this genome
- UDP-GlcA/GalA biosynthesis, UDP-Glc => UDP-GlcA => UDP-GalA (M00999)
